A KEGG organism pathway
Organism: Ruminococcus bicirculans (ex Wegman et al. 2014) (Prokaryotes > Bacteria > Clostridia > Ruminococcus)
The steps and any description are KEGG's general ones. This genome's genes are matched to them by orthology.
Only part of this genome's gene assignments is listed here.

## Reactions
- trans-3-Chloro-2-propene-1-ol => trans-3-Chloroallyl aldehyde. trans-3-Chloro-2-propene-1-ol + NAD+ <=> trans-3-Chloroallyl aldehyde + NADH + H+ (R05233, EC 1.1.1.1). Catalysed by acetaldehyde dehydrogenase / alcohol dehydrogenase: adhE (RBI_I01221).
- cis-3-Chloro-2-propene-1-ol => cis-3-Chloroallyl aldehyde. cis-3-Chloro-2-propene-1-ol + NAD+ <=> cis-3-Chloroallyl aldehyde + NADH + H+ (R05234, EC 1.1.1.1). Catalysed by acetaldehyde dehydrogenase / alcohol dehydrogenase: adhE.
- Acetylene => Ethylene. Acetylene + Reduced ferredoxin + 2 H+ + ATP + H2O <=> Ethylene + Oxidized ferredoxin + ADP + Orthophosphate (R05496, EC 1.18.6.1). Catalysed by nitrogenase iron protein NifH: nifH1 (RBI_I00176), nifH2 (RBI_I00179).

This pathway is Chloroalkane and chloroalkene degradation - Ruminococcus bicirculans (ex Wegman et al. 2014).
KEGG pathway rus00625
Class: Metabolism > Xenobiotics biodegradation and metabolism
